Pathway: Taurine and hypotaurine metabolism - Aeromonas bestiarum
KEGG pathway abes00430
Organism: Aeromonas bestiarum (Prokaryotes > Bacteria > other Gammaproteobacteria > Aeromonas)
Genes are placed on KEGG's reference pathway by orthology. The organism may not use every step.
Class: Metabolism > Metabolism of other amino acids

Phosphate acetyltransferase-acetate kinase pathway, acetyl-CoA => acetate (module M00579, complete in this genome)
(1) Acetyl-CoA <=> Acetyl phosphate. Acetyl-CoA + Orthophosphate <=> CoA + Acetyl phosphate (R00230, EC 2.3.1.8). Catalysed by phosphate acetyltransferase: pta (IU367_04000); putative phosphotransacetylase: IU367_15340.
(2) Acetyl phosphate <=> Acetate. ATP + Acetate <=> ADP + Acetyl phosphate (R00315, EC 2.7.2.1). Catalysed by acetate kinase: IU367_03555, IU367_04005.

Further reactions
  L-Cysteate => Taurine. L-Cysteate <=> Taurine + CO2 (R01682, EC 4.1.1.15). Catalysed by glutamate decarboxylase: IU367_17300.
  L-Glutamate => 2-Oxoglutarate. L-Glutamate + NAD+ + H2O <=> 2-Oxoglutarate + Ammonia + NADH + H+ (R00243, EC 1.4.1.2). Catalysed by glutamate dehydrogenase: IU367_10825.
  Taurine => 5-L-Glutamyl-taurine. (5-L-Glutamyl)-peptide + Taurine <=> Peptide + 5-L-Glutamyl-taurine (R01687, EC 2.3.2.2). Catalysed by gamma-glutamyltranspeptidase / glutathione hydrolase: ggt (IU367_06225).
  Taurine => Aminoacetaldehyde + Sulfite. Taurine + 2-Oxoglutarate + Oxygen <=> Sulfite + Aminoacetaldehyde + Succinate + CO2 (R05320, EC 1.14.11.17). Catalysed by taurine dioxygenase: tauD (IU367_06830).
  L-Alanine <=> Pyruvate. L-Alanine + NAD+ + H2O <=> Pyruvate + Ammonia + NADH + H+ (R00396, EC 1.4.1.1). Catalysed by alanine dehydrogenase: ald (IU367_09160), ald (IU367_00870).
  3-Sulfino-L-alanine => Hypotaurine. 3-Sulfino-L-alanine <=> Hypotaurine + CO2 (R02466, EC 4.1.1.15). Catalysed by glutamate decarboxylase: IU367_17300.

Modules complete in this genome
  Phosphate acetyltransferase-acetate kinase pathway, acetyl-CoA => acetate (M00579)
